Carbohydrate metabolism > nucleotide sugar biosynthesis
Brassica oleracea, MapMan bin assignment (PLAZA 5.0)

Identifier: 3.13
Parent bin: Carbohydrate metabolism
Child terms with annotated genes: Carbohydrate metabolism > nucleotide sugar biosynthesis > GDP-D-mannose biosynthesis (9); Carbohydrate metabolism > nucleotide sugar biosynthesis > GDP-L-fucose biosynthesis (8); Carbohydrate metabolism > nucleotide sugar biosynthesis > UDP-D-glucuronic acid biosynthesis (16); Carbohydrate metabolism > nucleotide sugar biosynthesis > UDP-D-galacturonic acid biosynthesis (10); Carbohydrate metabolism > nucleotide sugar biosynthesis > UDP-D-xylose biosynthesis (16); Carbohydrate metabolism > nucleotide sugar biosynthesis > nucleotide rhamnose biosynthesis (8); Carbohydrate metabolism > nucleotide sugar biosynthesis > UDP-L-arabinose biosynthesis (19); Carbohydrate metabolism > nucleotide sugar biosynthesis > UDP-D-glucose 4-epimerase (7); Carbohydrate metabolism > nucleotide sugar biosynthesis > UDP-N-acetylglucosamine biosynthesis (10)

Carbohydrate metabolism > nucleotide sugar biosynthesis > GDP-D-mannose biosynthesis (9):
- BolC2t09252H
- BolC3t15023H
- BolC3t19336H
- BolC4t22389H
- BolC4t26587H
- BolC4t28259H
- BolC6t38423H
- BolC6t39929H
- BolC7t46260H

Carbohydrate metabolism > nucleotide sugar biosynthesis > GDP-L-fucose biosynthesis (8):
BolC7t43072H, BolC8t52871H, BolC2t12552H, BolC8t50260H, BolC7t45137H, BolC1t02854H, BolC5t30329H, BolC6t39778H

Carbohydrate metabolism > nucleotide sugar biosynthesis > UDP-D-glucuronic acid biosynthesis (16):
- BolC5t29990H
- BolC4t26148H
- BolC2t06705H
- BolC8t51435H
- BolC9t59006H
- BolC7t40612H
- BolC2t07623H
- BolC5t31181H
- BolC9t59108H
- BolC9t59344H
- BolC3t13314H
- BolC9t54397H
- BolC7t45966H
- BolC6t37064H
- BolC7t44346H
- BolC3t16218H

Carbohydrate metabolism > nucleotide sugar biosynthesis > UDP-D-galacturonic acid biosynthesis (10):
- BolC3t15348H
- BolC9t56268H
- BolC1t00842H
- BolC3t17593H
- BolC1t03930H
- BolC2t10131H
- BolC5t34395H
- BolC7t41826H
- BolC9t52947H
- BolC7t46249H

Carbohydrate metabolism > nucleotide sugar biosynthesis > UDP-D-xylose biosynthesis (16):
BolC4t24575H, BolC8t47158H, BolC2t07360H, BolC8t51341H, BolC8t52542H, BolC1t03280H, BolC3t13832H, BolC6t38011H, BolC8t51338H, BolC5t29389H, BolC4t27321H, BolC8t50488H, BolC4t23745H, BolC4t27236H, BolC4t25475H, BolC4t28773H

Carbohydrate metabolism > nucleotide sugar biosynthesis > nucleotide rhamnose biosynthesis (8):
- BolC5t33931H
- BolC6t40266H
- BolC6t36676H
- BolC1t04922H
- BolC9t54807H
- BolC6t36003H
- BolC5t30239H
- BolC5t29808H

Carbohydrate metabolism > nucleotide sugar biosynthesis > UDP-L-arabinose biosynthesis (19):
BolC1t01402H, BolC1t02628H, BolC1t05916H, BolC2t06713H, BolC2t06758H, BolC3t13342H, BolC3t15683H, BolC3t16263H, BolC3t16661H, BolC3t16662H, BolC3t20580H, BolC5t31697H, BolC5t34552H, BolC5t35097H, BolC7t43264H, BolC9t55581H, BolC9t57573H, BolC9t58896H, BolC9t58987H

Carbohydrate metabolism > nucleotide sugar biosynthesis > UDP-D-glucose 4-epimerase (7):
BolC9t56414H, BolC8t49190H, BolC7t45818H, BolC9t54516H, BolC5t29798H, BolC9t54677H, BolC1t01842H

Carbohydrate metabolism > nucleotide sugar biosynthesis > UDP-N-acetylglucosamine biosynthesis (10):
BolC2t06719H BolC3t13493H BolC3t17596H BolC4t22968H BolC5t31687H BolC5t31766H BolC7t41766H BolC8t48168H BolC9t58736H BolC9t58974H
